One subsystem of KBase model GCF_000069025.1, a genome-scale metabolic model of Halobacterium salinarum R1: 13 reactions and 11 genes.
The model file names no subsystems; reactions are grouped by the subsystem or pathway that their identifiers have in BiGG, VMH, KEGG or MetaCyc, so a group may be only a fragment of its pathway.

1. Nicotinamide ribonucleotide phosphohydrolase, EC 3.1.3.5
   H2O + Nicotinamide ribonucleotide -> Phosphate + N-Ribosylnicotinamide  (cytosol)
   Genes: OE_RS05495
   KEGG R02323

2. N-Ribosylnicotinamide:orthophosphate ribosyltransferase, EC 2.4.2.1
   Phosphate + N-Ribosylnicotinamide <-> H+ + Nicotinamide + Ribose 1-phosphate  (cytosol)
   Genes: OE_RS01320
   KEGG R02294

3. Nicotinamide amidohydrolase, EC 3.5.1.19, 3.5.1.4
   H2O + Nicotinamide -> NH3 + Niacin  (cytosol)
   Genes: OE_RS09920
   KEGG R01268

4. Nicotinate D-ribonucleoside:orthophosphate ribosyltransferase, EC 2.4.2.1
   Phosphate + Nicotinate D-ribonucleoside <-> H+ + Niacin + Ribose 1-phosphate  (cytosol)
   Genes: OE_RS01320
   KEGG R02295

5. Nicotinate D-ribonucleotide:diphosphate phosphoribosyltransferase, EC 2.4.2.11
   PPi + Nicotinate ribonucleotide <-> PRPP + Niacin  (cytosol)
   Genes: OE_RS09930
   KEGG R01724

6. Nicotinate-nucleotide:pyrophosphate phosphoribosyltransferase (carboxylating), EC 2.4.2.19
   H+ + PRPP + Quinolinate -> CO2 + PPi + Nicotinate ribonucleotide  (cytosol)
   Genes: nadC
   KEGG R03348

7. Nicotinate D-ribonucleotide phosphohydrolase, EC 3.1.3.5
   H2O + Nicotinate ribonucleotide -> Phosphate + Nicotinate D-ribonucleoside  (cytosol)
   Genes: OE_RS05495
   KEGG R03346

8. ATP:nicotinamide-nucleotide adenylyltransferase, EC 2.7.7.1, 2.7.7.18
   ATP + Nicotinate ribonucleotide -> PPi + Deamido-NAD  (cytosol)
   KEGG R03005

9. deamido-NAD+:ammonia ligase (AMP-forming), EC 6.3.1.5, 6.3.5.1
   ATP + NH3 + Deamido-NAD -> NAD + PPi + AMP + 2 H+  (cytosol)
   Genes: OE_RS07845
   KEGG R00189

10. ATP:nicotinamide-nucleotide adenylyltransferase, EC 2.7.7.1, 2.7.7.18
   ATP + Nicotinamide ribonucleotide <-> NAD + PPi  (cytosol)
   Genes: OE_RS01180
   KEGG R00137

11. ATP:NAD+ 2'-phosphotransferase, EC 2.7.1.23
   ATP + NAD <-> NADP + ADP + H+  (cytosol)
   Genes: OE_RS10210 and OE_RS07350
   KEGG R00104

12. L-aspartate:oxygen oxidoreductase, EC 1.4.3.16
   O2 + L-Aspartate -> H2O2 + H+ + Iminoaspartate  (cytosol)
   Genes: OE_RS07280
   KEGG R00481

13. glycerone phosphate:iminosuccinate alkyltransferase (cyclizing), EC 2.5.1.72
   Glycerone-phosphate + Iminoaspartate -> 2 H2O + Phosphate + Quinolinate  (cytosol)
   Genes: nadA
   KEGG R04292

Genes: nadA, OE_RS05495, nadC, OE_RS09920, OE_RS01320, OE_RS01180, OE_RS09930, OE_RS10210, OE_RS07350, OE_RS07280, OE_RS07845

Subsystem: Nicotinate and nicotinamide metabolism